# Photosynthesis > photophosphorylation > chlororespiration > NADH dehydrogenase-like (NDH) complex > subcomplex A > component NdhN

Organism: Beta vulgaris subsp. vulgaris
Source: MapMan bin assignment (MapMan store resource 534)

Genes assigned to this bin (1):
- bv1_007840_ynwt

Identifier: 1.1.8.1.2.7
Parent bin: Photosynthesis > photophosphorylation > chlororespiration > NADH dehydrogenase-like (NDH) complex > subcomplex A
